Organism: Brassica napus
Source: MapMan bin assignment (PLAZA 5.0)

Genes assigned to this bin (3):
- A01p11990
- A08p14740
- C01p14250

MapMan bin: RNA biosynthesis > RNA polymerase II-dependent transcription > transcription co-activation > TFIId complex > component TAF11
Identifier: 15.3.4.2.7
Parent bin: RNA biosynthesis > RNA polymerase II-dependent transcription > transcription co-activation > TFIId complex
